Organism: Amaricoccus solimangrovi. Proteins placed by automatic annotation (unreviewed entries).

Sub-pathway: xanthine from guanine
Step 1 of 1: guanine deaminase (EC 3.5.4.3). Genes: guaD (FJM51_09125, A0A501WRE7)
  guanine + H2O + H(+) = xanthine + NH4(+) [RHEA:14665]

Pathway: guanine degradation (purine metabolism) in Amaricoccus solimangrovi.
